Gut microbiome atlas model msp_1987: Aminoacyl-tRNA biosynthesis
Organism: unclassified Muribaculaceae (metagenomic species pangenome msp_1987)
18 reactions.
The model file names no subsystems; reactions are grouped by the subsystem or pathway that their identifiers have in BiGG, VMH, KEGG or MetaCyc, so a group may be only a fragment of its pathway.

reaction | equation | compartment | EC | gene rule | PMID
rxn06280: L-Tyrosine:tRNA(Tyr) ligase (AMP-forming) | ATP + H+ + L-Tyrosine + tRNA(Tyr) -> PPi + AMP + L-Tyrosyl-tRNA(Tyr) | cytosol | 6.1.1.1 | - | -
rxn06300: L-Alanine:tRNA(Ala) ligase (AMP-forming) | ATP + L-Alanine + H+ + tRNA(Ala) -> PPi + AMP + L-Alanyl-tRNA | cytosol | 6.1.1.7 | - | -
rxn06432: L-Arginine:tRNA(Arg) ligase (AMP-forming) | ATP + L-Arginine + H+ + tRNA(Arg) -> PPi + AMP + L-Arginyl-tRNA | cytosol | 6.1.1.19 | - | -
rxn06434: L-Asparagine:tRNA(Asn) ligase (AMP-forming) | ATP + H+ + L-Asparagine + tRNA(Asn) -> PPi + AMP + Asn-tRNA(Asn) | cytosol | 6.1.1.22 | - | -
rxn06435: L-Cysteine:tRNA(Cys) ligase (AMP-forming) | ATP + H+ + L-Cysteine + tRNA(Cys) -> PPi + AMP + L-Cysteinyl-tRNA(Cys) | cytosol | 6.1.1.16 | - | -
rxn06437: L-Glutamine:tRNA(Gln) ligase (AMP-forming) | ATP + L-Glutamine + H+ + tRNA(Gln) -> PPi + AMP + Gln-tRNA(Gln) | cytosol | 6.1.1.18 | - | -
rxn06438: Glycine:tRNA(Gly) ligase (AMP-forming) | ATP + Glycine + H+ + tRNA(Gly) -> PPi + AMP + Glycyl-tRNA(Gly) | cytosol | 6.1.1.14 | - | -
rxn06439: L-Histidine:tRNA(His) ligase (AMP-forming) | ATP + H+ + L-Histidine + tRNA(His) -> PPi + AMP + L-Histidyl-tRNA(His) | cytosol | 6.1.1.21 | - | -
rxn06440: L-Isoleucine:tRNA(Ile) ligase (AMP-forming) | ATP + H+ + L-Isoleucine + tRNA(Ile) -> PPi + AMP + L-Isoleucyl-tRNA(Ile) | cytosol | 6.1.1.5 | - | -
rxn06441: L-Leucine:tRNA(Leu) ligase (AMP-forming) | ATP + H+ + L-Leucine + tRNA(Leu) -> PPi + AMP + L-Leucyl-tRNA | cytosol | 6.1.1.4 | - | -
rxn06443: L-Methionine:tRNAMet ligase (AMP-forming) | ATP + L-Methionine + H+ + tRNA(Met) -> PPi + AMP + L-Methionyl-tRNA | cytosol | 6.1.1.10 | - | -
rxn06444: L-Phenylalanine:tRNA(Ala) ligase (AMP-forming) | ATP + L-Phenylalanine + H+ + tRNA(Phe) -> PPi + AMP + L-Phenylalanyl-tRNA(Phe) | cytosol | 6.1.1.20 | - | -
rxn06445: L-Proline:tRNA(Pro) ligase (AMP-forming) | ATP + H+ + L-Proline + tRNA(Pro) -> PPi + AMP + L-Prolyl-tRNA(Pro) | cytosol | 6.1.1.15 | - | -
rxn06446: L-Serine:tRNA(Ser) ligase (AMP-forming) | ATP + L-Serine + tRNA(Ser) -> PPi + AMP + L-Seryl-tRNA(Ser) | cytosol | 6.1.1.11 | - | -
rxn06447: L-Threonine:tRNA(Thr) ligase (AMP-forming) | ATP + L-Threonine + tRNA(Thr) -> PPi + AMP + L-Threonyl-tRNA(Thr) | cytosol | 6.1.1.3 | - | -
rxn06448: L-Tryptophan -tRNA(Trp) ligase (AMP-forming) | ATP + L-Tryptophan + H+ + tRNA(Trp) -> PPi + AMP + L-Tryptophanyl-tRNA(Trp) | cytosol | 6.1.1.2 | - | -
rxn06449: L-Valine:tRNAVal ligase (AMP-forming) | ATP + H+ + L-Valine + tRNA(Val) -> PPi + AMP + L-Valyl-tRNA(Val) | cytosol | 6.1.1.9 | - | -
rxn06936: L-Aspartate:tRNA(Asp) ligase (AMP-forming) | ATP + L-Aspartate + H+ + tRNA(Asp) -> PPi + AMP + L-Aspartyl-tRNA(Asp) | cytosol | 6.1.1.12, 6.1.1.23 | - | -